# Thiamine metabolism - Candidatus Nitrohelix vancouverensis
KEGG pathway nva00730
Organism: Candidatus Nitrohelix vancouverensis (Prokaryotes > Bacteria > Nitrospinota > Nitrohelix)
The steps and any description are KEGG's general ones. This genome's genes are matched to them by orthology.
Class: Metabolism > Metabolism of cofactors and vitamins

[Thiamine biosynthesis, prokaryotes, AIR (+ DXP/glycine) => TMP/TPP (module M00895, partly present)]
1. Sulfur-carrier protein => Adenylyl-[sulfur-carrier protein]. Reaction R07459. No gene is listed for this step.
2. Adenylyl-[sulfur-carrier protein] => Thiocarboxy-[sulfur-carrier protein]. [Enzyme]-S-sulfanylcysteine + Adenylyl-[sulfur-carrier protein] + Reduced acceptor <=> AMP + Thiocarboxy-[sulfur-carrier protein] + [Enzyme]-cysteine + Acceptor (R07461, EC 2.8.1.4). Catalysed by tRNA uracil 4-sulfurtransferase: thiI (G3M78_09485).
3. New starting compound: Glycine => Iminoglycine. Glycine + Oxygen <=> Iminoglycine + Hydrogen peroxide (R07463, EC 1.4.3.19). Catalysed by glycine oxidase: G3M78_13355.
4. 1-Deoxy-D-xylulose 5-phosphate + Iminoglycine + Thiocarboxy-[sulfur-carrier protein] => 2-[(2R,5Z)-2-Carboxy-4-methylthiazol-5(2H)-ylidene]ethyl phosphate. 1-Deoxy-D-xylulose 5-phosphate + Iminoglycine + Thiocarboxy-[sulfur-carrier protein] <=> 2-[(2R,5Z)-2-Carboxy-4-methylthiazol-5(2H)-ylidene]ethyl phosphate + Sulfur-carrier protein + 2 H2O (R10247, EC 2.8.1.10). Catalysed by thiazole synthase: G3M78_00615.
5. 2-[(2R,5Z)-2-Carboxy-4-methylthiazol-5(2H)-ylidene]ethyl phosphate => 2-(2-Carboxy-4-methylthiazol-5-yl)ethyl phosphate. Reaction R09977. No gene is listed for this step.
6. New starting compound: Aminoimidazole ribotide => 4-Amino-2-methyl-5-(phosphooxymethyl)pyrimidine. Aminoimidazole ribotide + S-Adenosyl-L-methionine <=> 4-Amino-2-methyl-5-(phosphooxymethyl)pyrimidine + 5'-Deoxyadenosine + L-Methionine + Formate + CO (R03472, EC 4.1.99.17). Catalysed by phosphomethylpyrimidine synthase: thiC (G3M78_00625).
7. 4-Amino-2-methyl-5-(phosphooxymethyl)pyrimidine => 4-Amino-5-hydroxymethyl-2-methylpyrimidine diphosphate. ATP + 4-Amino-2-methyl-5-(phosphooxymethyl)pyrimidine <=> ADP + 4-Amino-5-hydroxymethyl-2-methylpyrimidine diphosphate (R04509, EC 2.7.4.7). Catalysed by hydroxymethylpyrimidine kinase / phosphomethylpyrimidine kinase / thiamine-phosphate diphosphorylase: thiD (G3M78_13560).
8. 4-Amino-5-hydroxymethyl-2-methylpyrimidine diphosphate + 2-(2-Carboxy-4-methylthiazol-5-yl)ethyl phosphate => Thiamin monophosphate. 4-Amino-5-hydroxymethyl-2-methylpyrimidine diphosphate + 2-(2-Carboxy-4-methylthiazol-5-yl)ethyl phosphate <=> Thiamin monophosphate + Diphosphate + CO2 (R10712, EC 2.5.1.3). Catalysed by thiamine-phosphate pyrophosphorylase: G3M78_00620; hydroxymethylpyrimidine kinase / phosphomethylpyrimidine kinase / thiamine-phosphate diphosphorylase: thiD.
9. Thiamin monophosphate => Thiamin diphosphate. ATP + Thiamin monophosphate <=> ADP + Thiamin diphosphate (R00617, EC 2.7.4.16). Catalysed by thiamine-monophosphate kinase: thiL (G3M78_12440).

[Thiamine salvage pathway, HMP/HET => TMP (module M00899, partly present)]
1. 5-(2-Hydroxyethyl)-4-methylthiazole => 4-Methyl-5-(2-phosphooxyethyl)thiazole. Reaction R04448. No gene is listed for this step.
2. New starting compound: 4-Amino-5-hydroxymethyl-2-methylpyrimidine => 4-Amino-2-methyl-5-(phosphooxymethyl)pyrimidine. ATP + 4-Amino-5-hydroxymethyl-2-methylpyrimidine <=> ADP + 4-Amino-2-methyl-5-(phosphooxymethyl)pyrimidine (R03471, EC 2.7.1.49). Catalysed by hydroxymethylpyrimidine kinase / phosphomethylpyrimidine kinase / thiamine-phosphate diphosphorylase: thiD.
3. 4-Amino-2-methyl-5-(phosphooxymethyl)pyrimidine => 4-Amino-5-hydroxymethyl-2-methylpyrimidine diphosphate. Reaction R04509 (thiD), as in step 7 of module M00895.
4. 4-Amino-5-hydroxymethyl-2-methylpyrimidine diphosphate + 4-Methyl-5-(2-phosphooxyethyl)thiazole => Thiamin monophosphate. 4-Amino-5-hydroxymethyl-2-methylpyrimidine diphosphate + 4-Methyl-5-(2-phosphooxyethyl)thiazole <=> Diphosphate + Thiamin monophosphate (R03223, EC 2.5.1.3). Catalysed by thiamine-phosphate pyrophosphorylase: G3M78_00620; hydroxymethylpyrimidine kinase / phosphomethylpyrimidine kinase / thiamine-phosphate diphosphorylase: thiD.

[Further reactions]
* Thiamin diphosphate => Thiamin triphosphate. Thiamin diphosphate + ADP <=> Thiamin triphosphate + AMP (R11319, EC 2.7.4.3). Catalysed by adenylate kinase: G3M78_02045.
* D-Glyceraldehyde 3-phosphate + Pyruvate => 1-Deoxy-D-xylulose 5-phosphate. Pyruvate + D-Glyceraldehyde 3-phosphate <=> 1-Deoxy-D-xylulose 5-phosphate + CO2 (R05636, EC 2.2.1.7). Catalysed by 1-deoxy-D-xylulose-5-phosphate synthase: dxs (G3M78_14765).
* [Enzyme]-cysteine + L-Cysteine => [Enzyme]-S-sulfanylcysteine. [Enzyme]-cysteine + L-Cysteine <=> [Enzyme]-S-sulfanylcysteine + L-Alanine (R07460, EC 2.8.1.7). Catalysed by cysteine desulfurase: G3M78_09480, G3M78_11520.

[Compounds on the reference map, across all species]
NAD+; Pyridoxal phosphate; Pyruvate; Glycine; Thiamin diphosphate; L-Tyrosine; L-Cysteine; D-Glyceraldehyde 3-phosphate; Thiamine; Thiamin monophosphate; 4-Amino-5-hydroxymethyl-2-methylpyrimidine; Thiamine acetic acid; Thiamin triphosphate; Aminoimidazole ribotide; 5-(2-Hydroxyethyl)-4-methylthiazole; 4-Methyl-5-(2-phosphooxyethyl)thiazole; 4-Amino-2-methyl-5-(phosphooxymethyl)pyrimidine; 4-Amino-5-hydroxymethyl-2-methylpyrimidine diphosphate; Thiamine aldehyde; 1-Deoxy-D-xylulose 5-phosphate; Iminoglycine; Sulfur-carrier protein; [Enzyme]-cysteine; [Enzyme]-S-sulfanylcysteine; Adenylyl-[sulfur-carrier protein]; Thiocarboxy-[sulfur-carrier protein]; N-Formyl-4-amino-5-aminomethyl-2-methylpyrimidine; 2-[(2R,5Z)-2-Carboxy-4-methylthiazol-5(2H)-ylidene]ethyl phosphate; 2-(2-Carboxy-4-methylthiazol-5-yl)ethyl phosphate; 4-Amino-5-aminomethyl-2-methylpyrimidine; ADP-5-ethyl-4-methylthiazole-2-carboxylate

[Related pathways]
* Glycolysis / Gluconeogenesis; Purine metabolism; Glycine, serine and threonine metabolism; Cysteine and methionine metabolism; Phenylalanine, tyrosine and tryptophan biosynthesis; Vitamin B6 metabolism
